L-lysine biosynthesis via DAP pathway in Flavobacterium caseinilyticum

Class: Amino-acid biosynthesis. Proteins placed by automatic annotation (unreviewed entries).

Sub-pathway: (S)-tetrahydrodipicolinate from L-aspartate
Step 1 of 4: aspartate kinase (EC 2.7.2.4). Genes: E0F89_02255 (A0A4R5B2S6)
  L-aspartate + ATP = 4-phospho-L-aspartate + ADP [RHEA:23776]
Step 1 of 4: aspartate kinase (EC 2.7.2.4); homoserine dehydrogenase (EC 1.1.1.3). Genes: thrA (E0F89_08710, A0A4R5AYH1), thrA (E0F89_04810, A0A4R5B085)
  L-aspartate + ATP = 4-phospho-L-aspartate + ADP [RHEA:23776]
  L-homoserine + NADP(+) = L-aspartate 4-semialdehyde + NADPH + H(+) [RHEA:15761]
  L-homoserine + NAD(+) = L-aspartate 4-semialdehyde + NADH + H(+) [RHEA:15757]
Step 2 of 4: aspartate-semialdehyde dehydrogenase (EC 1.2.1.11). Genes: asd (E0F89_09495, A0A4R5B0D9)
  L-aspartate 4-semialdehyde + phosphate + NADP(+) = 4-phospho-L-aspartate + NADPH + H(+) [RHEA:24284]
Step 3 of 4: 4-hydroxy-tetrahydrodipicolinate synthase (EC 4.3.3.7). Genes: dapA (E0F89_07285, A0A4R5AX29)
  L-aspartate 4-semialdehyde + pyruvate = (2S,4S)-4-hydroxy-2,3,4,5-tetrahydrodipicolinate + H2O + H(+) [RHEA:34171]
Step 4 of 4: 4-hydroxy-tetrahydrodipicolinate reductase (EC 1.17.1.8). Genes: dapB (E0F89_10965, A0A4R5ASA6)
  (S)-2,3,4,5-tetrahydrodipicolinate + NAD(+) + H2O = (2S,4S)-4-hydroxy-2,3,4,5-tetrahydrodipicolinate + NADH + H(+) [RHEA:35323]
  (S)-2,3,4,5-tetrahydrodipicolinate + NADP(+) + H2O = (2S,4S)-4-hydroxy-2,3,4,5-tetrahydrodipicolinate + NADPH + H(+) [RHEA:35331]

Sub-pathway: DL-2,6-diaminopimelate from LL-2,6-diaminopimelate
Step 1 of 1: diaminopimelate epimerase (EC 5.1.1.7). Genes: dapF (E0F89_04255, A0A4R5B3N0)
  (2S,6S)-2,6-diaminopimelate = meso-2,6-diaminopimelate [RHEA:15393]

Sub-pathway: L-lysine from DL-2,6-diaminopimelate
Step 1 of 1: diaminopimelate decarboxylase (EC 4.1.1.20). Genes: lysA (E0F89_08425, A0A4R5B222)
  meso-2,6-diaminopimelate + H(+) = L-lysine + CO2 [RHEA:15101]
